Pathway: Lipoic acid metabolism - Terrisporobacter petrolearius
KEGG pathway tpet00785
Organism: Terrisporobacter petrolearius (Prokaryotes > Bacteria > Clostridia > Terrisporobacter)
Projected from a reference pathway through KEGG orthologs, so not all of it need apply to this organism.
Class: Metabolism > Metabolism of cofactors and vitamins

Lipoic acid biosynthesis, plants and bacteria, octanoyl-ACP => dihydrolipoyl-E2/H (module M00881, partly present):
Step 1: Octanoyl-[acp] => [Lipoyl-carrier protein E2]-N6-octanoyl-L-lysine. Reaction R12427. No gene is listed for this step.
Step 2: [Lipoyl-carrier protein E2]-N6-octanoyl-L-lysine => Enzyme N6-(dihydrolipoyl)lysine. [Lipoyl-carrier protein E2]-N6-octanoyl-L-lysine + [Fe-S] cluster scaffold protein carrying a [4Fe-4S]2+ cluster + 2 S-Adenosyl-L-methionine + 2 Reduced [2Fe-2S] ferredoxin + 8 H+ <=> Enzyme N6-(dihydrolipoyl)lysine + [Fe-S] cluster scaffold protein + 2 Hydrogen sulfide + 4 Fe2+ + 2 L-Methionine + 2 5'-Deoxyadenosine + 2 Oxidized [2Fe-2S] ferredoxin (R12423, EC 2.8.1.8). Catalysed by lipoyl synthase: lipA (TPHSE_12800).
Step 3: From the substrate of step 1: Octanoyl-[acp] => [Glycine cleavage system H]-N6-octanoyl-L-lysine. Reaction R12428. No gene is listed for this step.
Step 4: [Glycine cleavage system H]-N6-octanoyl-L-lysine => Dihydrolipoylprotein. [Glycine cleavage system H]-N6-octanoyl-L-lysine + [Fe-S] cluster scaffold protein carrying a [4Fe-4S]2+ cluster + 2 S-Adenosyl-L-methionine + 2 Reduced [2Fe-2S] ferredoxin + 8 H+ <=> Dihydrolipoylprotein + [Fe-S] cluster scaffold protein + 2 Hydrogen sulfide + 4 Fe2+ + 2 L-Methionine + 2 5'-Deoxyadenosine + 2 Oxidized [2Fe-2S] ferredoxin (R12424, EC 2.8.1.8). Catalysed by lipoyl synthase: lipA.

Further reactions:
- [Dihydrolipoyllysine-residue acetyltransferase] S-acetyldihydrolipoyllysine => Acetyl-CoA + Enzyme N6-(dihydrolipoyl)lysine. Acetyl-CoA + Enzyme N6-(dihydrolipoyl)lysine <=> CoA + [Dihydrolipoyllysine-residue acetyltransferase] S-acetyldihydrolipoyllysine (R02569, EC 2.3.1.12). Catalysed by pyruvate dehydrogenase E2 component (dihydrolipoyllysine-residue acetyltransferase): pdhC (TPHSE_24470).
- Enzyme N6-(dihydrolipoyl)lysine <=> Enzyme N6-(lipoyl)lysine. Enzyme N6-(dihydrolipoyl)lysine + NAD+ <=> Enzyme N6-(lipoyl)lysine + NADH + H+ (R07618, EC 1.8.1.4). Catalysed by dihydrolipoyl dehydrogenase: lpdA (TPHSE_37330).
- Glycine + Lipoylprotein <=> [Protein]-S8-aminomethyldihydrolipoyllysine + CO2 (R03425, EC 1.4.4.2). Catalysed by glycine cleavage system P protein (glycine dehydrogenase) subunit 1: gcvPA (TPHSE_06400).
- Dihydrolipoylprotein <=> Lipoylprotein. Dihydrolipoylprotein + NAD+ <=> Lipoylprotein + NADH + H+ (R03815, EC 1.8.1.4). Catalysed by dihydrolipoyl dehydrogenase: lpdA.
- (R)-Lipoate => Lipoyl-AMP. ATP + (R)-Lipoate <=> Diphosphate + Lipoyl-AMP (R07770, EC 6.3.1.20). Catalysed by lipoate---protein ligase: lplJ_1 (TPHSE_12810), lplJ_2 (TPHSE_15920).
- Octanoic acid => [Lipoyl-carrier protein E2]-N6-octanoyl-L-lysine. ATP + Octanoic acid + Lipoyl-carrier protein E2 <=> [Lipoyl-carrier protein E2]-N6-octanoyl-L-lysine + AMP + Diphosphate (R12429, EC 6.3.1.20). Catalysed by lipoate---protein ligase: lplJ_1, lplJ_2.
- (R)-Lipoate => Lipoylprotein. ATP + (R)-Lipoate + Glycine cleavage system H <=> Lipoylprotein + AMP + Diphosphate (R12433, EC 6.3.1.20). Catalysed by lipoate---protein ligase: lplJ_1, lplJ_2.
- Dihydrolipoate => Dihydrolipoyl-AMP. ATP + Dihydrolipoate <=> Dihydrolipoyl-AMP + Diphosphate (R12434). Catalysed by lipoate---protein ligase: lplJ_1, lplJ_2.
- (R)-Lipoate => Enzyme N6-(lipoyl)lysine. ATP + (R)-Lipoate + Lipoyl-carrier protein E2 <=> Enzyme N6-(lipoyl)lysine + AMP + Diphosphate (R12449, EC 6.3.1.20). Catalysed by lipoate---protein ligase: lplJ_1, lplJ_2.

Other genes on the map:
- gcvH (TPHSE_37270): glycine cleavage system H protein [K02437]
